Organism: Homo sapiens
Evidence: text mining, prediction, high-throughput screens or automatic expansion of pathway diagrams; not curated as such by hand

Text-mined or predicted regulation:
CREM (cAMP-responsive element modulator) induces transcription of [this gene product] [ExTRI; PMID 14754893]
E2F1 (Transcription factor E2F1) regulates transcription of [this gene product] [PAZAR, DoRothEA confidence D; PMID 21310950]
ERF (ETS domain-containing transcription factor ERF) induces transcription of [this gene product] [ExTRI; PMID 15304350]
USF1 (Upstream stimulatory factor 1) induces transcription of [this gene product] [ExTRI; PMID 19132220]
Transcription factors without a cited paper, each regulates transcription of [this gene product]: ESR1, FOS, FOXA1, STAT1, TFAP2C [PAZAR, DoRothEA confidence D]

Target: CELA2A
Identifier: P08217
Protein name: Chymotrypsin-like elastase family member 2A